Tricarboxylic acid cycle in Segniliparus rotundus DSM 44985

Class: Carbohydrate metabolism. Proteins placed by automatic annotation (unreviewed entries).

Sub-pathway: succinyl-CoA from 2-oxoglutarate (dehydrogenase route)
Step 1 of 1: dihydrolipoyllysine-residue succinyltransferase (EC 2.3.1.61); oxoglutarate dehydrogenase (succinyl-transferring) (EC 1.2.4.2). Genes: Srot_0714 (D6ZDD2)
  N(6)-[(R)-dihydrolipoyl]-L-lysyl-[protein] + succinyl-CoA = N(6)-[(R)-S(8)-succinyldihydrolipoyl]-L-lysyl-[protein] + CoA [RHEA:15213]
  N(6)-[(R)-lipoyl]-L-lysyl-[protein] + 2-oxoglutarate + H(+) = N(6)-[(R)-S(8)-succinyldihydrolipoyl]-L-lysyl-[protein] + CO2 [RHEA:12188]

Sub-pathway: succinate from succinyl-CoA (ligase route)
Step 1 of 1: succinate--CoA ligase (ADP-forming) (EC 6.2.1.5); succinate--CoA ligase (GDP-forming) (EC 6.2.1.4). Genes: sucC (Srot_1497, D6Z7N0), sucD (Srot_1498, D6Z7N1)
  succinate + ATP + CoA = succinyl-CoA + ADP + phosphate [RHEA:17661]
  GTP + succinate + CoA = succinyl-CoA + GDP + phosphate [RHEA:22120]

Sub-pathway: fumarate from succinate (eukaryal route)
Step 1 of 1: succinate dehydrogenase (EC 1.3.5.1). Genes: Srot_2156 (D6Z9T8)
  a quinone + succinate = fumarate + a quinol [RHEA:40523]

Sub-pathway: (S)-malate from fumarate
Step 1 of 1: fumarate hydratase (EC 4.2.1.2). Genes: fumC (Srot_2589, D6ZC55)
  (S)-malate = fumarate + H2O [RHEA:12460]

Sub-pathway: oxaloacetate from (S)-malate (quinone route)
Step 1 of 1: malate dehydrogenase (quinone) (EC 1.1.5.4). Genes: mqo (Srot_1864, D6Z8P4)
  (S)-malate + a quinone = a quinol + oxaloacetate [RHEA:46012]

Sub-pathway: isocitrate from oxaloacetate
Step 1 of 2: citrate synthase (unknown stereospecificity) (EC 2.3.3.16); citrate (Si)-synthase (EC 2.3.3.1). Genes: Srot_0185 (D6ZAD2), Srot_2884 (D6ZDQ8)
  oxaloacetate + acetyl-CoA + H2O = citrate + CoA + H(+) [RHEA:16845]
Step 2 of 2: aconitate hydratase (EC 4.2.1.3); 2-methylisocitrate dehydratase (EC 4.2.1.99). Genes: Srot_1473 (D6Z7K6)
  citrate = D-threo-isocitrate [RHEA:10336]
  (2S,3R)-3-hydroxybutane-1,2,3-tricarboxylate = 2-methyl-cis-aconitate + H2O [RHEA:17941]
